Organism: Celeribacter marinus. Proteins placed by automatic annotation (unreviewed entries).

Sub-pathway: FAD from FMN
Step 1 of 1: FAD synthase (EC 2.7.7.2); riboflavin kinase (EC 2.7.1.26). Genes: IMCC12053_1127 (A0A0N9ZGZ6)
  FMN + ATP + H(+) = FAD + diphosphate [RHEA:17237]
  riboflavin + ATP = FMN + ADP + H(+) [RHEA:14357]

Pathway: FAD biosynthesis (cofactor biosynthesis) in Celeribacter marinus.
